3,4-dihydroxybenzoate biosynthesis in Bipolaris zeicola 26-R-13

Class: Aromatic compound metabolism. Proteins placed by automatic annotation (unreviewed entries).

Sub-pathway: 3,4-dihydroxybenzoate from 3-dehydroquinate
Step 1 of 2: 3-dehydroquinate dehydratase (EC 4.2.1.10). Genes: qutE (COCCADRAFT_83445, W6YL81)
  3-dehydroquinate = 3-dehydroshikimate + H2O [RHEA:21096]
